One subsystem of PanModelwithfullOG (Yeast-Species-GEMs, pan), a genome-scale metabolic model of Saccharomyces cerevisiae S288C: 19 reactions and 31 genes.

reaction | equation | compartment | EC | gene rule | PMID
aldehyde dehydrogenase (3-aminopropanal, NAD) | 3-aminopropanal + H2O + NAD → beta-alanine + 2 H+ + NADH | cytoplasm | 1.2.1.3 | HFD1 or ALD2 or Schizosaccharomyces_pombe@Seq_1059 | -
acetaldehyde dehydrogenase | acetaldehyde + H2O + NAD → acetate + H+ + NADH | cytoplasm | 1.2.1.3 | ALD5 or HFD1 or ALD2 or yHAB134_Kazachstania_turicensis@Seq_2342 or yHAB158_Kazachstania_viticola@Seq_5305 or yHAB166_Kazachstania_yakushimaensis@Seq_248 or yHMPu5000034952_Citeromyces_siamensis@Seq_4262 or yHMPu5000034967_Candida_freyschussii@Seq_2194 or yHMPu5000034998_Cephaloascus_albidus@Seq_208 or yHMPu5000035018_Candida_canberraensis@Seq_585 | -
2-aminoadipate transaminase | 2-oxoadipic acid + L-glutamate ⇌ 2-oxoglutarate + L-2-aminoadipate | cytoplasm | 2.6.1.39, 2.6.1.57, 2.6.1.7 | YER152C or ARO8 or BNA3 or yHAB134_Kazachstania_turicensis@Seq_953 or yHAB155_Kazachstania_spencerorum@Seq_3344 | -
aspartate transaminase | 2-oxoglutarate + L-aspartate ⇌ L-glutamate + oxaloacetate | cytoplasm | 2.6.1.1 | AAT2 or yHMPu5000034594_Starmera_quercuum@Seq_2191 or Xylona_heveae@Seq_4067 or AAT1 or yHMPu5000035261_Candida_ponderosae@Seq_4094 | -
histidinol-phosphate transaminase | 3-(imidazol-4-yl)-2-oxopropyl dihydrogen phosphate + L-glutamate → 2-oxoglutarate + L-histidinol phosphate | cytoplasm | 2.6.1.9 | HIS5 or yHMPu5000034631_Martiniozyma_abiesophila@Seq_8109 | -
L-erythro-4-hydroxyglutamate:2-oxoglutarate aminotransferase | 2-oxoglutarate + erythro-4-hydroxy-L-glutamic acid → 4-hydroxy-2-oxoglutarate + L-glutamate | cytoplasm | 2.6.1.1 | AAT2 | -
phenylalanine transaminase | 2-oxoglutarate + L-phenylalanine ⇌ keto-phenylpyruvate + L-glutamate | cytoplasm | 2.6.1.39, 2.6.1.57 | ARO8 or yHAB134_Kazachstania_turicensis@Seq_953 | -
phenylpyruvate decarboxylase | H+ + keto-phenylpyruvate → CO2 + phenylacetaldehyde | cytoplasm | 4.1.1.43 | ARO10 | -
aldehyde dehydrogenase (phenylacetaldehyde, NAD) | H2O + NAD + phenylacetaldehyde → 2 H+ + NADH + phenylacetic acid | cytoplasm | 1.2.1.3 | ALD2 or yHMPu5000035268_Wickerhamomyces_hampshirensis@Seq_4803 or Stagonospora_nodorum@Seq_5750 or yHMPu5000034952_Citeromyces_siamensis@Seq_7735 | -
phenylalanine transaminase | L-phenylalanine + pyruvate ⇌ keto-phenylpyruvate + L-alanine | cytoplasm | 2.6.1.57, 2.6.1.7 | ARO9 | -
tryptophan transaminase | keto-phenylpyruvate + L-tryptophan → indole-3-pyruvate + L-phenylalanine | cytoplasm | 2.6.1.57, 2.6.1.7 | ARO9 | -
tyrosine transaminase | 3-(4-hydroxyphenyl)pyruvate + L-alanine ⇌ L-tyrosine + pyruvate | cytoplasm | 2.6.1.57, 2.6.1.7 | ARO9 | -
tyrosine transaminase | 3-(4-hydroxyphenyl)pyruvate + L-glutamate ⇌ 2-oxoglutarate + L-tyrosine | cytoplasm | 2.6.1.39, 2.6.1.57 | ARO8 or yHAB134_Kazachstania_turicensis@Seq_953 | -
tryptophan transaminase | 2-oxoglutarate + L-tryptophan → indole-3-pyruvate + L-glutamate | cytoplasm | 2.6.1.39, 2.6.1.57 | Ascoidea_asiatica@Seq_7284 or Aspergillus_nidulans@Seq_6797 or ARO8 or yHAB134_Kazachstania_turicensis@Seq_953 or yHMPu5000034614_Saturnispora_silvae@Seq_1303 | -
aspartate transaminase | L-glutamate + oxaloacetate → 2-oxoglutarate + L-aspartate | mitochondrion | 2.6.1.1 | AAT1 | -
L-erythro-4-hydroxyglutamate:2-oxoglutarate aminotransferase | 2-oxoglutarate + erythro-4-hydroxy-L-glutamic acid → 4-hydroxy-2-oxoglutarate + L-glutamate | mitochondrion | 2.6.1.1 | AAT1 | -
aspartate transaminase | 2-oxoglutarate + L-aspartate ⇌ L-glutamate + oxaloacetate | peroxisome | 2.6.1.1 | AAT2 | -
tyrosine transaminase | 3-(4-hydroxyphenyl)pyruvate + L-glutamate → 2-oxoglutarate + L-tyrosine | peroxisome | 2.6.1.1 | AAT2 | -
L-erythro-4-hydroxyglutamate:2-oxoglutarate aminotransferase | 2-oxoglutarate + erythro-4-hydroxy-L-glutamic acid → 4-hydroxy-2-oxoglutarate + L-glutamate | peroxisome | 2.6.1.1 | AAT2 | -

Subsystem: Phenylalanine metabolism